A KEGG organism pathway
Organism: Paenibacillus algicola (Prokaryotes > Bacteria > Bacilli > Paenibacillus)
The steps and any description are KEGG's general ones. This genome's genes are matched to them by orthology.

Reaction sequence 1:
Step 1: Acetyl-CoA <=> Acetyl phosphate. Acetyl-CoA + Orthophosphate <=> CoA + Acetyl phosphate (R00230, EC 2.3.1.8). Catalysed by putative phosphotransacetylase: E6C60_2420.
Step 2: Acetyl phosphate <=> Acetate. ATP + Acetate <=> ADP + Acetyl phosphate (R00315, EC 2.7.2.1). Catalysed by acetate kinase: E6C60_1895.

The pathway described above: Taurine and hypotaurine metabolism - Paenibacillus algicola
KEGG pathway palo00430
Class: Metabolism > Metabolism of other amino acids

Modules complete in this genome:
- Phosphate acetyltransferase-acetate kinase pathway, acetyl-CoA => acetate (M00579)
